Pathway: Taurine and hypotaurine metabolism - Cohnella cholangitidis
KEGG pathway cchl00430
Organism: Cohnella cholangitidis (Prokaryotes > Bacteria > Bacilli > Cohnella)
The steps and any description are KEGG's general ones. This genome's genes are matched to them by orthology.
Only part of this genome's gene assignments is listed here.
Class: Metabolism > Metabolism of other amino acids

Phosphate acetyltransferase-acetate kinase pathway, acetyl-CoA => acetate (module M00579, complete in this genome)
1. Acetyl-CoA <=> Acetyl phosphate. Acetyl-CoA + Orthophosphate <=> CoA + Acetyl phosphate (R00230, EC 2.3.1.8). Catalysed by putative phosphotransacetylase: FPL14_01910.
2. Acetyl phosphate <=> Acetate. ATP + Acetate <=> ADP + Acetyl phosphate (R00315, EC 2.7.2.1). Catalysed by acetate kinase: FPL14_27095.

Further reactions
L-Alanine <=> Pyruvate. L-Alanine + NAD+ + H2O <=> Pyruvate + Ammonia + NADH + H+ (R00396, EC 1.4.1.1). Catalysed by alanine dehydrogenase: ald (FPL14_26420).

Modules complete in this genome
Phosphate acetyltransferase-acetate kinase pathway, acetyl-CoA => acetate (M00579)
